Organism: Alcaligenes pakistanensis. Proteins placed by automatic annotation (unreviewed entries).

Sub-pathway: D-glycero-alpha-D-manno-heptose 7-phosphate and D-glycero-beta-D-manno-heptose 7-phosphate from sedoheptulose 7-phosphate
Step 1 of 1: D-sedoheptulose-7-phosphate isomerase (EC 5.3.1.28). Genes: gmhA (GCM10010096_21570, A0A8H9IJN9)
  2 D-sedoheptulose 7-phosphate = D-glycero-alpha-D-manno-heptose 7-phosphate + D-glycero-beta-D-manno-heptose 7-phosphate [RHEA:27489]

Pathway: D-glycero-D-manno-heptose 7-phosphate biosynthesis (carbohydrate biosynthesis) in Alcaligenes pakistanensis.
